# RNA processing > RNA modification > RNA 5'-end processing > RNA cap hypermethylation

Organism: Solanum lycopersicum
Source: MapMan bin assignment (MapMan store resource 539)

RNA processing > RNA modification > RNA 5'-end processing > RNA cap hypermethylation > trimethylguanosine synthase (TGS1) (2):
LOC101266167, Solyc12g088810

Identifier: 16.2.1.4
Parent bin: RNA processing > RNA modification > RNA 5'-end processing
Child terms with annotated genes: RNA processing > RNA modification > RNA 5'-end processing > RNA cap hypermethylation > trimethylguanosine synthase (TGS1) (2)
